L-valine biosynthesis in Pseudomonas mangrovi

Class: Amino-acid biosynthesis. Proteins placed by automatic annotation (unreviewed entries).

Sub-pathway: L-valine from pyruvate
Step 1 of 4: acetolactate synthase (EC 2.2.1.6). Genes: DBO85_11060 (A0A2T5P843), DBO85_11065 (A0A2T5P874)
  2 pyruvate + H(+) = (2S)-2-acetolactate + CO2 [RHEA:25249]
Step 2 of 4: ketol-acid reductoisomerase (NADP(+)) (EC 1.1.1.86); ketol-acid reductoisomerase [NAD(P)(+)] (EC 1.1.1.383). Genes: ilvC (DBO85_11055, A0A2T5P890)
  (2R)-2,3-dihydroxy-3-methylbutanoate + NADP(+) = (2S)-2-acetolactate + NADPH + H(+) [RHEA:22068]
  (2R,3R)-2,3-dihydroxy-3-methylpentanoate + NADP(+) = (S)-2-ethyl-2-hydroxy-3-oxobutanoate + NADPH + H(+) [RHEA:13493]
Step 3 of 4: dihydroxy-acid dehydratase (EC 4.2.1.9). Genes: ilvD (DBO85_17340, A0A2T5P5M6)
  (2R)-2,3-dihydroxy-3-methylbutanoate = 3-methyl-2-oxobutanoate + H2O [RHEA:24809]
  (2R,3R)-2,3-dihydroxy-3-methylpentanoate = (S)-3-methyl-2-oxopentanoate + H2O [RHEA:27694]
Step 4 of 4: branched-chain-amino-acid transaminase (EC 2.6.1.42). Genes: ilvE (DBO85_02375, A0A2T5PFI6)
  L-isoleucine + 2-oxoglutarate = (S)-3-methyl-2-oxopentanoate + L-glutamate [RHEA:24801]
  L-valine + 2-oxoglutarate = 3-methyl-2-oxobutanoate + L-glutamate [RHEA:24813]
  L-leucine + 2-oxoglutarate = 4-methyl-2-oxopentanoate + L-glutamate [RHEA:18321]
